MapMan bin: Protein biosynthesis > ribosome biogenesis > large ribosomal subunit (LSU) > LSU proteome > component RPL35a
Species: Saccharum spontaneum
Database: MapMan bin assignment (PLAZA 5.0)
Identifier: 17.1.2.1.36
Parent bin: Protein biosynthesis > ribosome biogenesis > large ribosomal subunit (LSU) > LSU proteome

Genes assigned to this bin (14):
Sspon.02G0016080-1A, Sspon.02G0016080-2B, Sspon.02G0049990-1C, Sspon.02G0049990-2D, Sspon.04G0002040-1A, Sspon.04G0002040-1P, Sspon.04G0002040-2B, Sspon.04G0002040-2P, Sspon.04G0002040-3D, Sspon.07G0006120-1A, Sspon.07G0006120-2B, Sspon.07G0006120-3D, Sspon.08G0012540-1A, Sspon.08G0012540-2B
